16bestgem Ectocarpus crouaniorum 2c MALE: formaldehyde oxidation II (glutathione-dependent)
Organism: Ectocarpus crouaniorum
3 reactions and 3 genes.

reaction | equation | compartment | EC | gene rule | PMID
RXN-2961: S-(hydroxymethyl)glutathione synthase | formaldehyde + glutathione -> S-(hydroxymethyl)glutathione | cytosol | - | - | -
RXN-2962: S-(hydroxymethyl)glutathione dehydrogenase | S-(hydroxymethyl)glutathione + NAD(P)+ -> S-formylglutathione + NAD(P)H + H+ | cytosol | - | (E_crouaniorum_2c_M_contig6_15369_1) or (E_crouaniorum_2c_M_contig17_3766_1) | -
S-FORMYLGLUTATHIONE-HYDROLASE-RXN: S-Formylglutathione hydrolase | S-formylglutathione + H2O -> H+ + formate + glutathione | cytosol | - | (E_crouaniorum_2c_M_contig6_15369_1) or (E_crouaniorum_2c_M_contig32_9928_1) | -